Organism: Spirodela polyrhiza
Source: MapMan bin assignment (MapMan store resource 545)

Genes assigned to this bin (1):
- spipo0g0003300

MapMan bin: Cellular respiration > oxidative phosphorylation > cytochrome c reductase complex > component QCR9
Identifier: 2.4.3.8
Parent bin: Cellular respiration > oxidative phosphorylation > cytochrome c reductase complex
